# Streptomycin biosynthesis - Cystobacter fuscus
KEGG pathway cfus00521
Organism: Cystobacter fuscus (Prokaryotes > Bacteria > Myxococcota > Cystobacter)
The steps and any description are KEGG's general ones. This genome's genes are matched to them by orthology.
Class: Metabolism > Biosynthesis of other secondary metabolites

Streptomycin is an aminocyclitol-aminoglycoside antibiotic produced by Streptomyces griseus. Streptomycin consists of aminocyclitol (streptidine), 6-deoxyhexose (streptose), and N-methyl-L-glucosamine moieties, which are formed by independent biosynthetic pathways. All of the moieties are derived from D-glucose. The streptidine moiety is synthesized via myo-inositol, which is then oxidized at C-1 and transaminated to give scyllo-inosamine. After phosphorylation, the compound is transamidinated by arginine. The same procedure is repeated at the C-3 position. The streptose moiety is made from D-glucose via a dTDP-glucose pathway. The exact biosynthetic route for the N-methyl-L-glucosamine moiety is unknown, though the biosynthetic gene cluster have been proposed.

## dTDP-L-Rha biosynthesis, Glc-1P => dTDP-L-Rha (module M00793, complete in this genome)
(1) D-Glucose 1-phosphate => dTDP-glucose. dTTP + D-Glucose 1-phosphate <=> Diphosphate + dTDP-glucose (R02328, EC 2.7.7.24). Catalysed by glucose-1-phosphate thymidylyltransferase: CYFUS_006012.
(2) dTDP-glucose => dTDP-4-oxo-6-deoxy-D-glucose. dTDP-glucose <=> dTDP-4-oxo-6-deoxy-D-glucose + H2O (R06513, EC 4.2.1.46). Catalysed by dTDP-glucose 4,6-dehydratase: CYFUS_004499, CYFUS_006014.
(3) dTDP-4-oxo-6-deoxy-D-glucose <=> dTDP-4-dehydro-beta-L-rhamnose (R06514, EC 5.1.3.13). Catalysed by dTDP-4-dehydrorhamnose 3,5-epimerase: CYFUS_006011.
(4) dTDP-4-dehydro-beta-L-rhamnose => dTDP-L-rhamnose. dTDP-L-rhamnose + NADP+ <=> dTDP-4-dehydro-beta-L-rhamnose + NADPH + H+ (R02777, EC 1.1.1.133). Catalysed by dTDP-4-dehydrorhamnose reductase: CYFUS_006013.

## Further reactions
* D-Glucose 1-phosphate <=> D-Glucose 6-phosphate (R08639, EC 5.4.2.2). Catalysed by phosphoglucomutase: CYFUS_009774; phosphomannomutase / phosphoglucomutase: CYFUS_008996.
* 1D-myo-Inositol 3-phosphate => myo-Inositol. 1D-myo-Inositol 3-phosphate + H2O <=> myo-Inositol + Orthophosphate (R01187, EC 3.1.3.25). Catalysed by myo-inositol-1(or 4)-monophosphatase: CYFUS_002426, CYFUS_002581.
* D-Glucose => D-Glucose 6-phosphate. ATP + D-Glucose <=> ADP + D-Glucose 6-phosphate (R00299, EC 2.7.1.2). Catalysed by glucokinase: CYFUS_008995.

## Compounds on the reference map, across all species
D-Glucose; D-Glucose 6-phosphate; D-Glucose 1-phosphate; myo-Inositol; Streptomycin; dTDP-4-dehydro-beta-L-rhamnose; 2,4,6/3,5-Pentahydroxycyclohexanone; dTDP-glucose; Streptidine 6-phosphate; Streptomycin 6-phosphate; 1-Amino-1-deoxy-scyllo-inositol; Dihydrostreptomycin 6-phosphate; 1-Amino-1-deoxy-scyllo-inositol 4-phosphate; 1-Guanidino-1-deoxy-scyllo-inositol 4-phosphate; 1D-1-Guanidino-3-amino-1,3-dideoxy-scyllo-inositol; dTDP-L-rhamnose; dTDP-L-dihydrostreptose; 1D-myo-Inositol 3-phosphate; 1-Guanidino-1-deoxy-scyllo-inositol; 1D-1-Guanidino-1-deoxy-3-dehydro-scyllo-inositol; O-(1->4)-alpha-L-Dihydrostreptosyl-streptidine 6-phosphate; NDP-N-methyl-L-glucosamine; N1-Amidinostreptamine 6-phosphate; dTDP-4-oxo-6-deoxy-D-glucose

## Modules complete in this genome
* dTDP-L-Rha biosynthesis, Glc-1P => dTDP-L-Rha (M00793)

## Related pathways
* Polyketide sugar unit biosynthesis
